Organism: Lonicera japonica
Source: MapMan bin assignment (PLAZA 5.0)

Genes assigned to this bin (1):
- Lj3C839T9

MapMan bin: Cell cycle organisation > DNA replication > initiation > auxiliary factor (CDC45)
Identifier: 13.2.2.1
Parent bin: Cell cycle organisation > DNA replication > initiation
